One subsystem of EMBL GEMs Celeribacter halophilus CGMCC 1 8891, a genome-scale metabolic model of Celeribacter halophilus CGMCC 1 8891: 20 reactions and 27 genes.
The model file names no subsystems; reactions are grouped by the subsystem or pathway that their identifiers have in BiGG, VMH, KEGG or MetaCyc, so a group may be only a fragment of its pathway.

reaction | equation | compartment | EC | gene rule | PMID
3-deoxy-D-arabino-heptulosonate 7-phosphate synthetase | D-Erythrose 4-phosphate + H2O + Phosphoenolpyruvate -> 2-Dehydro-3-deoxy-D-arabino-heptonate 7-phosphate + Phosphate | cytosol | 2.5.1.54 | LX82_RS10050 | -
3-dehydroquinate synthase | 2-Dehydro-3-deoxy-D-arabino-heptonate 7-phosphate -> 3-Dehydroquinate + Phosphate | cytosol | 4.2.3.4 | aroB | -
3-dehydroquinate dehydratase, irreversible | 3-Dehydroquinate -> 3-Dehydroshikimate + H2O | cytosol | 4.2.1.10 | aroQ | -
Shikimate dehydrogenase | 3-Dehydroshikimate + H+ + NADPH <-> NADP+ + Shikimate | cytosol | 1.1.1.282 | LX82_RS10625 or LX82_RS17090 | -
Shikimate kinase | ATP + Shikimate -> ADP + H+ + Shikimate 5-phosphate | cytosol | 2.7.1.71 | WP_066606226.1 | -
3-phosphoshikimate 1-carboxyvinyltransferase | Phosphoenolpyruvate + Shikimate 5-phosphate <-> 5-O-(1-Carboxyvinyl)-3-phosphoshikimate + Phosphate | cytosol | 2.5.1.19 | aroA | -
Chorismate synthase | 5-O-(1-Carboxyvinyl)-3-phosphoshikimate -> Chorismate + Phosphate | cytosol | 4.2.3.5 | aroC | -
Anthranilate synthase | Chorismate + L-Glutamine -> Anthranilate + L-Glutamate + H+ + Pyruvate | cytosol | 4.1.3.27 | trpE and LX82_RS02360 | -
Anthranilate phosphoribosyltransferase | Anthranilate + 5-Phospho-alpha-D-ribose 1-diphosphate -> Diphosphate + N-(5-Phospho-D-ribosyl)anthranilate | cytosol | 2.4.2.18 | trpD or LX82_RS13575 | -
Phosphoribosylanthranilate isomerase (irreversible) | N-(5-Phospho-D-ribosyl)anthranilate -> 1-(2-Carboxyphenylamino)-1-deoxy-D-ribulose 5-phosphate | cytosol | 5.3.1.24 | LX82_RS09045 | -
Indole-3-glycerol-phosphate synthase | 1-(2-Carboxyphenylamino)-1-deoxy-D-ribulose 5-phosphate + H+ -> C'-(3-Indolyl)-glycerol 3-phosphate + CO2 + H2O | cytosol | 4.1.1.48 | trpC | -
Tryptophan synthase (indoleglycerol phosphate) | C'-(3-Indolyl)-glycerol 3-phosphate + L-Serine -> Glyceraldehyde 3-phosphate + H2O + L-Tryptophan | cytosol | 4.2.1.20 | trpB and trpA | -
Tryptophan synthase (indoleglycerol phosphate) | C'-(3-Indolyl)-glycerol 3-phosphate -> Glyceraldehyde 3-phosphate + Indole | cytosol | 4.2.1.20 | trpA | -
Tryptophan synthase (indole) | Indole + L-Serine -> H2O + L-Tryptophan | cytosol | 4.2.1.20 | trpB | -
Phenylalanine transaminase | 2-Oxoglutarate + L-Phenylalanine <-> L-Glutamate + Phenylpyruvate | cytosol | 2.6.1.9 | LX82_RS15920 or LX82_RS05420 or LX82_RS00660 or LX82_RS17000 or LX82_RS08015 or WP_066606305.1 or LX82_RS04725 or hisC | -
Tyrosine transaminase | 2-Oxoglutarate + L-Tyrosine <-> 3-(4-Hydroxyphenyl)pyruvate + L-Glutamate | cytosol | 2.6.1.1, 2.6.1.5, 2.6.1.57 | LX82_RS15920 or LX82_RS00660 or LX82_RS08015 or hisC | -
Indolepyruvate ferredoxin oxidoreductase (phenylpyvurate) | CoA + Phenylpyruvate + Ferredoxin (oxidized form 4:2) <-> CO2 + H+ + Phenylacetyl-CoA + Ferredoxin (reduced form 4:2) | cytosol | - | - | -
Chorismate mutase | Chorismate -> Prephenate | cytosol | 5.4.99.5 | WP_066607286.1 | -
Prephenate dehydrogenase | NAD+ + Prephenate -> 3-(4-Hydroxyphenyl)pyruvate + CO2 + NADH | cytosol | 1.3.1.12 | aroA or WP_066607286.1 or WP_066607382.1 | -
Prephenate dehydratase | H+ + Prephenate -> CO2 + H2O + Phenylpyruvate | cytosol | 4.2.1.91 | LX82_RS15585 | -

Subsystem: Tyrosine, Tryptophan, and Phenylalanine Metabolism